Pentose phosphate pathway - Methanosarcina siciliae C2J
KEGG pathway msj00030
Organism: Methanosarcina siciliae C2J (Prokaryotes > Archaea > Methanobacteriota > Methanosarcina)
Genes are placed on KEGG's reference pathway by orthology. The organism may not use every step.
Class: Metabolism > Carbohydrate metabolism

[Pentose phosphate pathway, archaea, fructose-6P => ribose-5P (module M00580, complete in this genome)]
1. D-Fructose 6-phosphate <=> D-arabino-Hex-3-ulose 6-phosphate. D-arabino-Hex-3-ulose 6-phosphate <=> D-Fructose 6-phosphate (R05339, EC 5.3.1.27). Catalysed by 6-phospho-3-hexuloisomerase: MSSAC_1390; 3-hexulose-6-phosphate synthase / 6-phospho-3-hexuloisomerase: MSSAC_4300.
2. D-arabino-Hex-3-ulose 6-phosphate <=> D-Ribulose 5-phosphate. D-Ribulose 5-phosphate + Formaldehyde <=> D-arabino-Hex-3-ulose 6-phosphate (R05338, EC 4.1.2.43). Catalysed by bifunctional enzyme Fae/Hps: MSSAC_0046; 3-hexulose-6-phosphate synthase / 6-phospho-3-hexuloisomerase: MSSAC_4300.
3. D-Ribulose 5-phosphate <=> D-Ribose 5-phosphate. D-Ribose 5-phosphate <=> D-Ribulose 5-phosphate (R01056, EC 5.3.1.6). Catalysed by ribose 5-phosphate isomerase A: MSSAC_1525.

[Further reactions]
D-Fructose 6-phosphate <=> alpha-D-Glucose 6-phosphate. alpha-D-Glucose 6-phosphate <=> D-Fructose 6-phosphate (R13199, EC 5.3.1.9). Catalysed by glucose-6-phosphate isomerase, archaeal: MSSAC_0759.
alpha-D-Glucose 6-phosphate <=> beta-D-Glucose 6-phosphate (R02739, EC 5.3.1.9). Catalysed by glucose-6-phosphate isomerase, archaeal: MSSAC_0759.
D-Fructose 1,6-bisphosphate <=> D-Glyceraldehyde 3-phosphate. D-Fructose 1,6-bisphosphate <=> Glycerone phosphate + D-Glyceraldehyde 3-phosphate (R01068, EC 4.1.2.13). Catalysed by fructose-bisphosphate aldolase / 6-deoxy-5-ketofructose 1-phosphate synthase: MSSAC_1781, MSSAC_3626; fructose-bisphosphate aldolase / 2-amino-3,7-dideoxy-D-threo-hept-6-ulosonate synthase: MSSAC_0062, MSSAC_0390.
D-Ribose 5-phosphate <=> 5-Phospho-alpha-D-ribose 1-diphosphate. ATP + D-Ribose 5-phosphate <=> AMP + 5-Phospho-alpha-D-ribose 1-diphosphate (R01049, EC 2.7.6.1). Catalysed by ribose-phosphate pyrophosphokinase: MSSAC_1261.
D-Glyceraldehyde => D-Glycerate. D-Glyceraldehyde + H2O + Oxidized ferredoxin <=> D-Glycerate + H+ + Reduced ferredoxin (R08571, EC 1.2.7.5). Catalysed by aldehyde:ferredoxin oxidoreductase: MSSAC_2525, MSSAC_3304, MSSAC_3722.
D-Fructose 1,6-bisphosphate => D-Fructose 6-phosphate. D-Fructose 1,6-bisphosphate + H2O <=> D-Fructose 6-phosphate + Orthophosphate (R00762, EC 3.1.3.11). Catalysed by fructose-1,6-bisphosphatase II: MSSAC_1242.
D-Fructose 6-phosphate => D-Fructose 1,6-bisphosphate. ADP + D-Fructose 6-phosphate <=> AMP + D-Fructose 1,6-bisphosphate (R05805, EC 2.7.1.146). Catalysed by ADP-dependent phosphofructokinase/glucokinase: MSSAC_3156, MSSAC_3157.
alpha-D-Glucose 6-phosphate <=> beta-D-Fructose 6-phosphate (R02740, EC 5.3.1.9). Catalysed by glucose-6-phosphate isomerase, archaeal: MSSAC_0759.
alpha-D-Ribose 1-phosphate <=> D-Ribose 5-phosphate (R01057, EC 5.4.2.2). Catalysed by phosphomannomutase / phosphoglucomutase: MSSAC_0227, MSSAC_1780.
D-Ribose 1,5-bisphosphate <=> D-Ribulose 1,5-bisphosphate (R10555, EC 5.3.1.29). Catalysed by ribose 1,5-bisphosphate isomerase: MSSAC_0356.

[Modules complete in this genome]
PRPP biosynthesis, ribose-5P => PRPP (M00005)
Pentose phosphate pathway, archaea, fructose-6P => ribose-5P (M00580)
Pentose bisphosphate pathway (nucleoside degradation), archaea, nucleoside/NMP => 3-PGA/glycerone phosphate (M00968)
